MapMan bin: Amino acid metabolism > pyruvate group amino acid biosynthesis > pyruvate-derived amino acids > leucine > isopropylmalate isomerase heterodimer > large subunit
Species: Beta vulgaris subsp. vulgaris
Database: MapMan bin assignment (MapMan store resource 534)
Identifier: 4.3.2.5.2.1
Parent bin: Amino acid metabolism > pyruvate group amino acid biosynthesis > pyruvate-derived amino acids > leucine > isopropylmalate isomerase heterodimer

Genes assigned to this bin (1):
- bv_006600_qtrf
